A KEGG organism pathway
Organism: Caenorhabditis elegans (nematode) (Eukaryotes > Animals > other Ecdysozoa > Nematodes)
Derived from the reference map by orthology, which does not show that the pathway is active here.

## Reactions
Phenylpyruvate <=> L-Phenylalanine. L-Phenylalanine + 2-Oxoglutarate <=> Phenylpyruvate + L-Glutamate (R00694, EC 2.6.1.1, 2.6.1.5). Catalysed by tyrosine aminotransferase: tatn-1 (CELE_F42D1.2); aspartate aminotransferase, cytoplasmic: got-1.2 (CELE_T01C8.5); aspartate aminotransferase, mitochondrial: got-2.2 (CELE_C14F11.1), got-2.1 (CELE_C44E4.3).
Phenylpyruvate => 2-Hydroxyphenylacetate. Phenylpyruvate + Oxygen <=> 2-Hydroxyphenylacetate + CO2 (R01372, EC 1.13.11.27). Catalysed by 4-hydroxyphenylpyruvate dioxygenase: C31H2.4 (CELE_C31H2.4), hpd-1 (CELE_T21C12.2).
Phenylpyruvate <=> 2-Hydroxy-3-phenylpropenoate (R01378, EC 5.3.2.1). Catalysed by phenylpyruvate tautomerase: mif-1 (CELE_Y56A3A.3).
L-Phenylalanine => Phenethylamine. L-Phenylalanine <=> Phenethylamine + CO2 (R00699, EC 4.1.1.28). Catalysed by aromatic-L-amino-acid/L-tryptophan decarboxylase: basl-1 (CELE_C05D2.3), bas-1 (CELE_C05D2.4).
L-Phenylalanine => L-Tyrosine. Tetrahydrobiopterin + L-Phenylalanine + Oxygen <=> Dihydrobiopterin + L-Tyrosine + H2O (R01795, EC 1.14.16.1). Catalysed by phenylalanine-4-hydroxylase: pah-1 (CELE_K08F8.4).

## Compounds on the reference map, across all species
Pyruvate; Acetyl-CoA; Succinate; L-Phenylalanine; L-Tyrosine; Acetaldehyde; Succinyl-CoA; Fumarate; Phenylpyruvate; trans-Cinnamate; Benzoyl-CoA; Phenylacetyl-CoA; 2-Hydroxy-2,4-pentadienoate; Phenylacetaldehyde; 4-Hydroxyphenylacetate; 3-(2-Hydroxyphenyl)propanoate; trans-2-Hydroxycinnamate; alpha-Oxo-benzeneacetic acid; 3-Oxoadipyl-CoA; D-Phenylalanine; 2-Phenylacetamide; 2-Hydroxy-3-phenylpropenoate; N-Acetyl-L-phenylalanine; 4-Hydroxy-2-oxopentanoate; 3-(2,3-Dihydroxyphenyl)propanoate; Phenylacetylglutamine; 2-Hydroxy-6-oxonona-2,4-diene-1,9-dioate; Phenethylamine; 3-Hydroxyphenylacetate; Phenylacetylglycine; Phenyllactate; Phenylpropanoate; 2-Hydroxyphenylacetate; Phenylethyl alcohol; 2,6-Dihydroxyphenylacetate; Phenylacetic acid; 3-(3-Hydroxyphenyl)propanoic acid; cis-3-(Carboxy-ethyl)-3,5-cyclo-hexadiene-1,2-diol; trans-3-Hydroxycinnamate; cis-3-(3-Carboxyethenyl)-3,5-cyclohexadiene-1,2-diol; trans-2,3-Dihydroxycinnamate; 2-Hydroxy-6-ketononatrienedioate; 5-Carboxy-2-pentenoyl-CoA; (3S)-3-Hydroxyadipyl-CoA; Phenylglyoxylyl-CoA; 3-Oxo-5,6-dehydrosuberyl-CoA; 3-Oxo-5,6-dehydrosuberyl-CoA semialdehyde; 2-Oxepin-2(3H)-ylideneacetyl-CoA; 2-(1,2-Epoxy-1,2-dihydrophenyl)acetyl-CoA; Polyporic acid

This pathway is Phenylalanine metabolism - Caenorhabditis elegans (nematode).
KEGG pathway cel00360
Class: Metabolism > Amino acid metabolism

## Related pathways
Glycolysis / Gluconeogenesis; Citrate cycle (TCA cycle); Tyrosine metabolism; Phenylalanine, tyrosine and tryptophan biosynthesis

## References
Nishizuka Y et al. [Cellular Functions and Metabolic Maps] (In Japanese) Tokyo Kagaku Dojin (1997)
Arai H et al. Genetic organization and characteristics of the 3-(3-hydroxyphenyl)propionic acid degradation pathway of Comamonas testosteroni TA441. Microbiology 145 ( Pt 10):2813-20 (1999) doi:10.1099/00221287-145-10-2813
Diaz E et al. Characterization of the hca cluster encoding the dioxygenolytic pathway for initial catabolism of 3-phenylpropionic acid in Escherichia coli K-12. J Bacteriol 180:2915-23 (1998) PMID:9603882
Ferrandez A et al. Genetic characterization and expression in heterologous hosts of the 3-(3-hydroxyphenyl)propionate catabolic pathway of Escherichia coli K-12. J Bacteriol 179:2573-81 (1997) PMID:9098055
Hwang JY et al. Simultaneous synthesis of 2-phenylethanol and L-homophenylalanine using aromatic transaminase with yeast Ehrlich pathway. Biotechnol Bioeng 102:1323-9 (2009) doi:10.1002/bit.22178
Teufel R et al. Bacterial phenylalanine and phenylacetate catabolic pathway revealed. Proc Natl Acad Sci U S A 107:14390-5 (2010) doi:10.1073/pnas.1005399107
